One subsystem of EMBL GEMs Aequorivita vladivostokensis KMM 3516, a genome-scale metabolic model of Aequorivita vladivostokensis KMM 3516: 7 reactions and 9 genes.
The model file names no subsystems; reactions are grouped by the subsystem or pathway that their identifiers have in BiGG, VMH, KEGG or MetaCyc, so a group may be only a fragment of its pathway.

- L-Alanine <=> D-Alanine in the cytosol. Alanine racemase (EC 5.1.1.1), encoded by WP_045080277.1.
- 2-Oxoglutarate + L-Alanine <=> L-Glutamate + Pyruvate in the cytosol. L-alanine transaminase (EC 2.6.1.2), encoded by WP_045080699.1.
- 2-Oxoglutarate + L-Aspartate <=> L-Glutamate + Oxaloacetate in the cytosol. Aspartate transaminase (EC 2.6.1.1), encoded by WP_045080699.1 or WP_045080751.1 or WP_045081360.1.
- L-Asparagine + H2O => L-Aspartate + Ammonium in the periplasm. L-asparaginase (EC 3.5.1.38), encoded by WP_045079314.1.
- L-Asparagine + H2O => L-Aspartate + Ammonium in the cytosol. L-asparaginase (EC 3.5.1.38), encoded by WP_045078939.1 or WP_045079314.1.
- L-Aspartate + ATP + L-Glutamine + H2O => AMP + L-Asparagine + L-Glutamate + H+ + Diphosphate in the cytosol. Asparagine synthase (glutamine-hydrolysing) (EC 6.3.5.4), encoded by WP_045079872.1 or WP_045080580.1.
- L-Aspartate + H2O + O2 => Hydrogen peroxide + Ammonium + Oxaloacetate in the cytosol. L-aspartate oxidase (EC 1.4.3.2), encoded by WP_045079994.1.

Subsystem: Alanine and Aspartate Metabolism